N-acetylmuramate degradation in Mesobacillus campisalis

Class: Amino-sugar metabolism. Proteins placed by automatic annotation (unreviewed entries).

Member: N-acetylmuramic acid 6-phosphate etherase (EC 4.2.1.126). Genes: murQ (WQ57_00085, A0A0M2SZY2)
  N-acetyl-D-muramate 6-phosphate + H2O = N-acetyl-D-glucosamine 6-phosphate + (R)-lactate [RHEA:26410]
